A KEGG organism pathway
Organism: Geminocystis sp. NIES-3708 (Prokaryotes > Bacteria > Cyanobacteriota > Geminocystis)
Derived from the reference map by orthology, which does not show that the pathway is active here.

Reaction sequence 1
(1) D-Glucose 1-phosphate => dTDP-glucose. dTTP + D-Glucose 1-phosphate <=> Diphosphate + dTDP-glucose (R02328, EC 2.7.7.24). Catalysed by glucose-1-phosphate thymidylyltransferase: GM3708_2582.
(2) dTDP-glucose => dTDP-4-oxo-6-deoxy-D-glucose. dTDP-glucose <=> dTDP-4-oxo-6-deoxy-D-glucose + H2O (R06513, EC 4.2.1.46). Catalysed by dTDP-glucose 4,6-dehydratase: GM3708_2745.
(3) dTDP-4-oxo-6-deoxy-D-glucose <=> dTDP-4-dehydro-beta-L-rhamnose (R06514, EC 5.1.3.13). Catalysed by dTDP-4-dehydrorhamnose 3,5-epimerase: GM3708_2584.
(4) dTDP-4-dehydro-beta-L-rhamnose => dTDP-L-rhamnose. dTDP-L-rhamnose + NADP+ <=> dTDP-4-dehydro-beta-L-rhamnose + NADPH + H+ (R02777, EC 1.1.1.133). Catalysed by dTDP-4-dehydrorhamnose reductase: GM3708_2583.

Reaction sequence 2
(1) GDP-mannose => GDP-4-dehydro-6-deoxy-D-mannose. GDP-mannose <=> GDP-4-dehydro-6-deoxy-D-mannose + H2O (R00888, EC 4.2.1.47). Catalysed by GDPmannose 4,6-dehydratase: GM3708_1007.
(2) GDP-4-dehydro-6-deoxy-D-mannose => GDP-L-fucose. GDP-L-fucose + NADP+ <=> GDP-4-dehydro-6-deoxy-D-mannose + NADPH + H+ (R05692, EC 1.1.1.271). Catalysed by GDP-L-fucose synthase: GM3708_1413, GM3708_1006.

Further reactions
- UDP-glucose => UDP-glucuronate. UDP-glucose + H2O + 2 NAD+ <=> UDP-glucuronate + 2 NADH + 2 H+ (R00286, EC 1.1.1.22). Catalysed by UDPglucose 6-dehydrogenase: GM3708_917.
- UDP-N-acetyl-alpha-D-glucosamine <=> UDP-N-acetyl-D-mannosamine (R00420, EC 5.1.3.14). Catalysed by UDP-N-acetylglucosamine 2-epimerase (non-hydrolysing): GM3708_1810.
- D-Mannose 1-phosphate <=> GDP-mannose. GTP + D-Mannose 1-phosphate <=> Diphosphate + GDP-mannose (R00885, EC 2.7.7.13). Catalysed by mannose-1-phosphate guanylyltransferase: GM3708_1239.
- N-Acetyl-alpha-D-glucosamine 1-phosphate => UDP-N-acetyl-alpha-D-glucosamine. UTP + N-Acetyl-alpha-D-glucosamine 1-phosphate <=> Diphosphate + UDP-N-acetyl-alpha-D-glucosamine (R00416, EC 2.7.7.23). Catalysed by bifunctional UDP-N-acetylglucosamine pyrophosphorylase / glucosamine-1-phosphate N-acetyltransferase: GM3708_1066.

Other genes on the map
- GM3708_688: UDP-glucose 4-epimerase [K01784; EC 5.1.3.2]
- GM3708_833: dTDP-glucose 4,6-dehydratase [K08679; EC 5.1.3.6]
- GM3708_1777: mannose-6-phosphate isomerase [K01809; EC 5.3.1.8]
- GM3708_3221: mannose-6-phosphate isomerase [K01809; EC 5.3.1.8]

Name of this pathway: O-Antigen nucleotide sugar biosynthesis - Geminocystis sp. NIES-3708
KEGG pathway gee00541
Class: Metabolism > Glycan biosynthesis and metabolism

Modules complete in this genome
- dTDP-L-Rha biosynthesis, Glc-1P => dTDP-L-Rha (M00793)
- GDP-L-Fuc biosynthesis, GDP-Man => GDP-L-Fuc (M01016)
- GDP-DDmanHep biosynthesis, sedoheptulose-7P => GDP-DDmanHep (M01028)
